L-phenylalanine biosynthesis in Thermoactinomyces mirandus

Class: Amino-acid biosynthesis. Proteins placed by automatic annotation (unreviewed entries).

Sub-pathway: phenylpyruvate from prephenate
Step 1 of 1: prephenate dehydratase (EC 4.2.1.51). Genes: pheA (H2C83_10495, A0A7W2AR87)
  prephenate + H(+) = 3-phenylpyruvate + CO2 + H2O [RHEA:21648]
